Organism: Cellulomonas algicola. Proteins placed by automatic annotation (unreviewed entries).

Sub-pathway: AMP from IMP
Step 1 of 2: adenylosuccinate synthase (EC 6.3.4.4). Genes: purA (CTKZ_30700, A0A401V3M4)
  IMP + L-aspartate + GTP = N(6)-(1,2-dicarboxyethyl)-AMP + GDP + phosphate + 2 H(+) [RHEA:15753]

Pathway: AMP biosynthesis via de novo pathway (purine metabolism) in Cellulomonas algicola.
